Histidine biosynthesis in Suicoccus acidiformans ZY16052

Genome GCF_003546865.1 (Bacilli); 9 of 11 orthologous groups present.

- PrsA, Phosphoribosylpyrophosphate synthetase (COG0462; EC 2.7.6.1): CL176_RS02635 (WP_118989928.1, 324 aa), CL176_RS11685 (WP_118991448.1, 327 aa)
  D-ribose 5-phosphate + ATP = 5-phospho-alpha-D-ribose 1-diphosphate + AMP + H(+)
- HisG, ATP phosphoribosyltransferase (COG0040; EC 2.4.2.17): CL176_RS07215 (WP_118990691.1, 202 aa)
  1-(5-phospho-beta-D-ribosyl)-ATP + diphosphate = 5-phospho-alpha-D-ribose 1-diphosphate + ATP
- HisI2, Phosphoribosyl-ATP pyrophosphohydrolase (COG0140; EC 3.6.1.31): CL176_RS07185 (WP_118990685.1, 209 aa)
  1-(5-phospho-beta-D-ribosyl)-ATP + H2O = 1-(5-phospho-beta-D-ribosyl)-5'-AMP + diphosphate + H(+)
- HisI1, Phosphoribosyl-AMP cyclohydrolase (COG0139; EC 3.5.4.19): CL176_RS07185 (WP_118990685.1, 209 aa)
  1-(5-phospho-beta-D-ribosyl)-5'-AMP + H2O = 1-(5-phospho-beta-D-ribosyl)-5-[(5-phospho-beta-D-ribosylamino)methylideneamino]imidazole-4-carboxamide
- HisA, Phosphoribosylformimino-5-aminoimidazole carboxamide ribonucleotide (ProFAR) isomerase (COG0106; EC 5.3.1.16): CL176_RS07195 (WP_118990687.1, 233 aa)
  1-(5-phospho-beta-D-ribosyl)-5-[(5-phospho-beta-D-ribosylamino)methylideneamino]imidazole-4-carboxamide = 5-[(5-phospho-1-deoxy-D-ribulos-1-ylimino)methylamino]-1-(5-phospho-beta-D-ribosyl)imidazole-4-carboxamide
- HisF, Imidazole glycerol-phosphate, synthase subunit (COG0107; EC 4.3.2.10): CL176_RS07190 (WP_118990686.1, 250 aa)
  5-[(5-phospho-1-deoxy-D-ribulos-1-ylimino)methylamino]-1-(5-phospho-beta-D-ribosyl)imidazole-4-carboxamide + L-glutamine = D-erythro-1-(imidazol-4-yl)glycerol 3-phosphate + 5-amino-1-(5-phospho-beta-D-ribosyl)imidazole-4-carboxamide + L-glutamate + H(+)
- HisB2, Imidazole glycerol-phosphate dehydratase (COG0131; EC 4.2.1.19): CL176_RS07200 (WP_118990688.1, 193 aa)
  D-erythro-1-(imidazol-4-yl)glycerol 3-phosphate = 3-(imidazol-4-yl)-2-oxopropyl phosphate + H2O
- HIS2, Histidinol phosphatase, PHP family (COG1387; EC 3.1.3.15): CL176_RS07180 (WP_118990684.1, 259 aa)
  L-histidinol phosphate + H2O = L-histidinol + phosphate
- HisD, Histidinol dehydrogenase (COG0141; EC 1.1.1.23): CL176_RS07210 (WP_118990690.1, 410 aa)
  L-histidinol + 2 NAD(+) + H2O = L-histidine + 2 NADH + 3 H(+)
Not found in this genome: HisH (COG0118), HisB1/GmhB (COG0241)
